# Pinene, camphor and geraniol degradation - Hymenobacter nivis
KEGG pathway hnv00907
Organism: Hymenobacter nivis (Prokaryotes > Bacteria > Bacteroidota > Hymenobacter)
Projected from a reference pathway through KEGG orthologs, so not all of it need apply to this organism.
Only part of this genome's gene assignments is listed here.
Class: Metabolism > Metabolism of terpenoids and polyketides

Reactions:
- 7-Methyl-3-oxo-6-octenoyl-CoA => 5-Methylhex-4-enoyl-CoA. 7-Methyl-3-oxo-6-octenoyl-CoA + CoA <=> 5-Methylhex-4-enoyl-CoA + Acetyl-CoA (R08091, EC 2.3.1.16). Catalysed by acetyl-CoA acyltransferase: DDQ68_18360.
- 5-Methyl-3-oxo-4-hexenoyl-CoA => 3-Methylcrotonyl-CoA. 5-Methyl-3-oxo-4-hexenoyl-CoA + CoA <=> 3-Methylcrotonyl-CoA + Acetyl-CoA (R08095, EC 2.3.1.16). Catalysed by acetyl-CoA acyltransferase: DDQ68_18360.
